# RNA biosynthesis > organelle machinery

Organism: Marchantia polymorpha
Source: MapMan bin assignment (MapMan store resource 538)

RNA biosynthesis > organelle machinery > RNA polymerase activities (24):
- mapoly0001s0387
- mapoly0003s0096
- mapoly0003s0142
- mapoly0003s0152
- mapoly0004s0042
- mapoly0005s0038
- mapoly0006s0285
- mapoly0007s0198
- mapoly0008s0219
- mapoly0021s0016
- mapoly0027s0128
- mapoly0031s0123
- mapoly0051s0110
- mapoly0061s0053
- mapoly0068s0043
- mapoly0073s0014
- mapoly0091s0082
- mapoly0120s0021
- mapoly0125s0038
- mapoly0154s0018
- yp_009479593.1
- yp_009479594.1
- yp_009479595.1
- yp_009479648.1

RNA biosynthesis > organelle machinery > transcriptional regulation (19):
mapoly0118s0031, mapoly0216s0005, mapoly0036s0122, mapoly0015s0200, mapoly0175s0009, mapoly0029s0044, mapoly0002s0171, mapoly0007s0071, mapoly0214s0004, mapoly0007s0213, mapoly0002s0047, mapoly0009s0187, mapoly0004s0173, mapoly0006s0185, mapoly0007s0012, mapoly0042s0040, mapoly0001s0533, mapoly0073s0074, mapoly0053s0087

Identifier: 15.6
Parent bin: RNA biosynthesis
Child terms with annotated genes: RNA biosynthesis > organelle machinery > RNA polymerase activities (24); RNA biosynthesis > organelle machinery > transcriptional regulation (19)
